Glycine biosynthesis in Pajaroellobacter abortibovis

Class: Amino-acid biosynthesis. Proteins placed by automatic annotation (unreviewed entries).

Sub-pathway: glycine from L-serine
Step 1 of 1: glycine hydroxymethyltransferase (EC 2.1.2.1). Genes: glyA (BCY86_03535, A0A1L6MZA3)
  (6R)-5,10-methylene-5,6,7,8-tetrahydrofolate + glycine + H2O = (6S)-5,6,7,8-tetrahydrofolate + L-serine [RHEA:15481]
